A KEGG organism pathway
Organism: Phaeobacter gallaeciensis DSM 26640 (Prokaryotes > Bacteria > Alphaproteobacteria > Phaeobacter)
The steps and any description are KEGG's general ones. This genome's genes are matched to them by orthology.

Reactions
- L-Methionine => S-Adenosyl-L-methionine. Orthophosphate + Diphosphate + S-Adenosyl-L-methionine <=> ATP + L-Methionine + H2O (R00177, EC 2.5.1.6). Catalysed by S-adenosylmethionine synthetase: Gal_03022.
- cis-beta-D-Glucosyl-2-hydroxycinnamate => cis-2-Hydroxycinnamate. cis-beta-D-Glucosyl-2-hydroxycinnamate + H2O <=> cis-2-Hydroxycinnamate + D-Glucose (R04998, EC 3.2.1.21). Catalysed by beta-glucosidase: Gal_02707.
- 3-Dehydroshikimate => 3,5-Dehydroshikimate. 3-Dehydroshikimate + NADP+ <=> 3,5-Dehydroshikimate + NADPH + H+ (R12885, EC 1.1.1.25). Catalysed by shikimate dehydrogenase: Gal_03583.

Compounds on the reference map, across all species
S-Adenosyl-L-methionine; Acetyl-CoA; Oxaloacetate; L-Aspartate; L-Methionine; Phosphoenolpyruvate; L-Tryptophan; L-Phenylalanine; L-Tyrosine; Malonyl-CoA; Anthranilate; Agmatine; p-Coumaroyl-CoA; Chorismate; Prephenate; Caffeoyl-CoA; Geranylgeranyl diphosphate; Feruloyl-CoA; trans-Cinnamate; trans,trans-Farnesyl diphosphate; Indole; Shikimate; Coniferyl alcohol; Squalene; Bergaptol; Xanthotoxol; (S)-2,3-Epoxysqualene; 1-O-Galloyl-beta-D-glucose; 3-(2-Hydroxyphenyl)propanoate; Gallate; Scopolin; Bergapten; Scopoletin; trans-2-Hydroxycinnamate; Xanthotoxin; Isopimpinellin; Dihydrocoumarin; 3-Dehydroshikimate; 5-Hydroxyxanthotoxin; Indoleglycerol phosphate; p-Coumaroylagmatine; Pentagalloylglucose; DIMBOA-glucoside; trans-beta-D-Glucosyl-2-hydroxycinnamate; Nicotianamine; (+)-Pinoresinol; cis-2-Hydroxycinnamate; cis-beta-D-Glucosyl-2-hydroxycinnamate; Coumarin; Zeaxanthin; Dronabinol; Cannabidiol; Gramine; Hordatine A; Hordatine B; Crocetin; Crocin; beta-Amyrin; Echinocystic acid; Ginsenoside Rg1; Quillaic acid; Angelicin; Esculetin; Fraxetin; Marmesin; Psoralen; Scoparone; Umbelliferone; Deoxypodophyllotoxin; Dihydroanhydropodorhizol; Lariciresinol; Matairesinol; Cannabidiolic acid; Podophyllotoxin; 3-Hydroxyindolin-2-one; Indolin-2-one; 2'-Deoxymugineic acid; 3''-Deamino-3''-oxonicotianamine; Mugineic acid; 3-Epihydroxymugineic acid; 3-Epihydroxy-2'-deoxymugineic acid; HBOA; DIBOA; DIBOA-glucoside; Picrocrocin; Safranal; Oleanolic acid; trans-Crocetin (beta-D-glucosyl) (beta-D-gentibiosyl) ester; TRIBOA-glucoside; Isoscopoletin; Osthenol; Demethylsuberosin; Secoisolariciresinol; Feruloylagmatine; (+)-Columbianetin; Crocetin dialdehyde; (3S)-3-Hydroxycyclocitral; Dammarenediol-II; beta-D-Glucosyl crocetin; Bis(beta-D-glucosyl) crocetin; beta-D-Gentiobiosyl crocetin; Cannabigerolate; 3,5,7-Trioxododecanoyl-CoA; 2,4-Dihydroxy-6-pentylbenzoate; (-)-Lariciresinol; (-)-Pinoresinol; (+)-Secoisolariciresinol; Ginsenoside Rb1; Protopanaxadiol; Protopanaxatriol; Ginsenoside Rd; Ginsenoside Rg3; Ginsenoside F2; Ginsenoside F1; beta-Citraurin; Bursehernin; (-)-5'-Demethylyatein; Pluviatolide; 6-Hydroxyferuloyl-CoA; 3-(Aminomethyl)indole; (1H-Indol-3-yl)-N-methylmethanamine; Delta9-Tetrahydrocannabinolate; Sideretin; 2,4-Dihydroxycinnamoyl-CoA; Ginsenoside C-K; (20S)-Ginsenoside Rh2; Ginsenoside Rh1; Bergamottin; Epoxybergamottin; 6',7'-Dihydroxybergamottin; 3,5-Dehydroshikimate; 5,8-Dihydroxypsoralen; 8-Hydroxybergapten; 6,7,8-Trihydroxycoumarin; Quillaic acid 3-O-beta-D-glucuronide; Quillaic acid 3-O-beta-D-galactosyl-1,2-beta-D-glucuronide; Quillaic acid 3-O-beta-D-xylosyl-1,3-(beta-D-galactosyl-1,2)-beta-D-glucuronide; Quillaic acid 3-O-alpha-L-rhamnosyl-1,3-(beta-D-galactosyl-1,2)-beta-D-glucuronide; Quillaic acid 3-O-beta-D-xylosyl-1,3-(beta-D-galactosyl-1,2)-beta-D-glucuronide-28-O-beta-D-fucoside; Quillaic acid 3-O-alpha-L-rhamnosyl-1,3-(beta-D-galactosyl-1,2)-beta-D-glucuronide-28-O-beta-D-fucoside; Quillaic acid 3-O-beta-D-xylosyl-1,3-(beta-D-galactosyl-1,2)-beta-D-glucuronide-28-O-alpha-L-rhamnosyl-1,2-beta-D-fucoside; Quillaic acid 3-O-alpha-L-rhamnosyl-1,3-(beta-D-galactosyl-1,2)-beta-D-glucuronide-28-O-alpha-L-rhamnosyl-1,2-beta-D-fucoside; Quillaic acid 3-O-beta-D-xylosyl-1,3-(beta-D-galactosyl-1,2)-beta-D-glucuronide-28-O-beta-D-xylosyl-1,4-alpha-L-rhamnosyl-1,2-beta-D-fucoside; Quillaic acid 3-O-alpha-L-rhamnosyl-1,3-(beta-D-galactosyl-1,2)-beta-D-glucuronide-28-O-beta-D-xylosyl-1,4-alpha-L-rhamnosyl-1,2-beta-D-fucoside; Quillaic acid 3-O-beta-D-xylosyl-1,3-(beta-D-galactosyl-1,2)-beta-D-glucuronide-28-O-beta-D-xylosyl-1,3-beta-D-xylosyl-1,4-alpha-L-rhamnosyl-1,2-beta-D-fucoside; Quillaic acid 3-O-alpha-L-rhamnosyl-1,3-(beta-D-galactosyl-1,2)-beta-D-glucuronide-28-O-beta-D-xylosyl-1,3-beta-D-xylosyl-1,4-alpha-L-rhamnosyl-1,2-beta-D-fucoside; Quillaic acid 3-O-beta-D-xylosyl-1,3-(beta-D-galactosyl-1,2)-beta-D-glucuronide-28-O-beta-D-apiosyl-1,3-beta-D-xylosyl-1,4-alpha-L-rhamnosyl-1,2-beta-D-fucoside; Quillaic acid 3-O-alpha-L-rhamnosyl-1,3-(beta-D-galactosyl-1,2)-beta-D-glucuronide-28-O-beta-D-apiosyl-1,3-beta-D-xylosyl-1,4-alpha-L-rhamnosyl-1,2-beta-D-fucoside; Quillaic acid 3-O-beta-D-xylosyl-1,3-(beta-D-galactosyl-1,2)-beta-D-glucuronide 28-O-beta-D-apiosyl-1,3-beta-D-xylosyl-1,4-(beta-D-glucosyl-1,3)-alpha-L-rhamnosyl-1,2-(alpha-L-rhamnosyl-1,3)-4-O-acetyl-beta-D-fucoside

The pathway described above: Biosynthesis of various plant secondary metabolites - Phaeobacter gallaeciensis DSM 26640
KEGG pathway pgd00999
Class: Metabolism > Biosynthesis of other secondary metabolites

Related pathways
- Glycolysis / Gluconeogenesis; Citrate cycle (TCA cycle); Cysteine and methionine metabolism; Phenylalanine, tyrosine and tryptophan biosynthesis; Terpenoid backbone biosynthesis
